Phosphatidylglycerol biosynthesis in Bordetella genomosp. 7

Class: Phospholipid metabolism. Proteins placed by automatic annotation (unreviewed entries).

Sub-pathway: phosphatidylglycerol from CDP-diacylglycerol
Step 2 of 2: phosphatidylglycerophosphatase (EC 3.1.3.27). Genes: CAL19_14825 (A0A261QWW9)
  a 1,2-diacyl-sn-glycero-3-phospho-(1'-sn-glycero-3'-phosphate) + H2O = a 1,2-diacyl-sn-glycero-3-phospho-(1'-sn-glycerol) + phosphate [RHEA:33751]
